A KEGG organism pathway
Organism: Orcinus orca (killer whale) (Eukaryotes > Animals > Mammals > Artiodactyla)
Projected from a reference pathway through KEGG orthologs, so not all of it need apply to this organism.

## Interactions and regulation (reference wiring, genes placed by orthology)
RSPO1 group (RSPO1, RSPO2, RSPO3, RSPO4) is linked to LGR4/LGR5/LGR6 (relation type not given).
RSPO1 group inhibits RNF43 and ZNRF3.
ZNRF3 inhibits FZD2 group (FZD2, FZD3, FZD4, FZD8, FZD5, FZD6, FZD1, FZD7, FZD9, FZD10).
FZD2 group acts indirectly on DVL3/DVL2/DVL1.
DVL3/DVL2/DVL1 inhibits GSK3B.
DVL3/DVL2/DVL1 binds CSNK2A1/CSNK2A2/CSNK2B.
GSK3B binds FRAT1/FRAT2.
GSK3B inhibits CTNNB1 by phosphorylation.
FRAT1/FRAT2 binds DVL3/DVL2/DVL1.
CTNNB1 activates TCF7 group (TCF7, TCF7L1, TCF7L2, LEF1).
TCF7 group induces expression of MYC, JUN, FOSL1, CCND1/CCND2/CCND3, PPARD and MMP7.
RNF43 inhibits FZD2 group.
PORCN activates WNT2 group (WNT2, WNT2B, WNT3, WNT3A, WNT4, WNT5A, WNT5B, WNT6, WNT7A, WNT7B, WNT8A, WNT8B, WNT9B, WNT9A, WNT10B, WNT10A, WNT11, WNT16, WNT1).
WNT2 group activates FZD2 group and LRP5/LRP6.
LRP5/LRP6 binds FZD2 group.
CER1 inhibits WNT2 group.
NOTUM inhibits WNT2 group.
SERPINF1 inhibits LRP5/LRP6.
SFRP1 group (SFRP1, SFRP2, FRZB, SFRP4, SFRP5) inhibits WNT2 group and FZD2 group.
CXXC4 inhibits DVL3/DVL2/DVL1.
PRKACA/PRKACB binds PSEN1.
PRKACA/PRKACB inhibits GSK3B.
PRKACA/PRKACB phosphorylates CTNNB1.
PSEN1 activates CTNNB1.
CSNK1A1 binds AXIN1/AXIN2 and CTNNB1.
AXIN1/AXIN2 binds CSNK1E, DVL3/DVL2/DVL1, GSK3B, APC/APC2 and CTNNB1.
APC/APC2 binds CTNNB1 and DVL3/DVL2/DVL1.
LZTS2 inhibits CTNNB1.
MAP3K7 phosphorylates NLK.
NLK inhibits TCF7 group by phosphorylation.
CHD8 inhibits CTNNB1.
RUVBL1/101287928 [RUVBL1] binds TCF7 group and CTNNB1.
SMAD4 activates TCF7 group.
CREBBP/EP300 binds TCF7 group.
WIF1 inhibits WNT2 group.
DKK4/DKK1/DKK2 inhibits LRP5/LRP6.
SOST inhibits LRP5/LRP6.
BAMBI activates LRP5/LRP6 and FZD2 group by binding.
BAMBI activates DVL3/DVL2/DVL1.
APCDD1L/APCDD1 inhibits WNT2 group and LRP5/LRP6.
NKD2/NKD1 activates DVL3/DVL2/DVL1.
NKD2/NKD1 inhibits DVL3/DVL2/DVL1.
DVL3/DVL2/DVL1 acts indirectly on RAC1/RAC2/RAC3.
DVL3/DVL2/DVL1 binds VANGL1/VANGL2 and PRICKLE2 group (PRICKLE2, PRICKLE4, PRICKLE3, PRICKLE1).
PRICKLE2 group binds VANGL1/VANGL2.
RAC1/RAC2/RAC3 activates MAPK10/MAPK8/MAPK9.
SENP2 inhibits DVL3/DVL2/DVL1.
TP53 acts indirectly on SIAH1.
SIAH1 binds CACYBP and CTNNB1.
CACYBP binds SKP1.
SKP1 binds TBL1XR1/TBL1X.
TBL1XR1/TBL1X binds APC/APC2.
TBL1XR1/TBL1X ubiquitinates CTNNB1.
APC/APC2 binds SKP1.
FBXW11/BTRC ubiquitinates CTNNB1.
FBXW11/BTRC binds SKP1.
SKP1 binds CUL1/101276725 [CUL1].
CUL1/101276725 [CUL1] binds RBX1/101289349 [RBX1].
CTNNBIP1 inhibits CTNNB1.
MCC inhibits CCAR2.
CCAR2 inhibits SIRT1.
SIRT1 inhibits CTNNB1.
SOX17 inhibits TCF7 group.
CTBP1/CTBP2 inhibits TCF7 group.
TLE2 group (TLE2, TLE3, TLE1, TLE6, TLE7, TLE4) inhibits TCF7 group.
CTNND2 inhibits TCF7 group.
RHOA acts indirectly on MAPK10/MAPK8/MAPK9.
RHOA dissociates from DAAM2/DAAM1.
RHOA activates ROCK2.
DAAM2/DAAM1 binds DVL3/DVL2/DVL1.
WNT11 activates FZD2 group.
FZD2 group binds GPC4, ROR2/101274376 [ROR1] and RYK/101279065 [RYK].
INVS binds DVL3/DVL2/DVL1.
WNT5A/WNT5B activates FZD2 group.
FZD2 group acts indirectly on PLCB1 group (PLCB1, PLCB4, PLCB3, PLCB2).
PLCB1 group is linked to CAMK2D group (CAMK2D, CAMK2A, CAMK2G, CAMK2B), PPP3CC group (PPP3CC, PPP3CA, PPP3CB, PPP3R1, PPP3R2) and PRKCA/PRKCB/PRKCG via Calcium cation.
PPP3CC group dephosphorylates NFATC1 group (NFATC1, NFATC2, NFATC3, NFATC4).

## Genes
PORCN (101269503): protein-serine O-palmitoleoyltransferase porcupine isoform X2 [K00181; EC 2.3.1.250]
WNT2 (101279049): protein Wnt-2 [K00182]
WNT2B (101289035): protein Wnt-2b isoform X2 [K00182]
WNT3 (101279993): proto-oncogene Wnt-3 isoform X3 [K00312]
WNT3A (101282623): protein Wnt-3a [K00312]
WNT4 (101270876): protein Wnt-4 isoform X2 [K00408]
WNT5A (101278965): protein Wnt-5a isoform X2 [K00444]
WNT5B (101289426): protein Wnt-5b [K00444]
WNT6 (101288015): protein Wnt-6 isoform X2 [K00445]
WNT7A (101278865): protein Wnt-7a [K00572]
WNT7B (101282844): protein Wnt-7b isoform X3 [K00572]
WNT8A (101278440): protein Wnt-8a isoform X2 [K00714]
WNT8B (101284317): protein Wnt-8b [K00714]
WNT9B (101280238): protein Wnt-9b [K01064]
WNT9A (101282876): protein Wnt-9a isoform X2 [K01064]
WNT10B (101270797): protein Wnt-10b [K01357]
WNT10A (101287762): protein Wnt-10a [K01357]
WNT11 (101284277): protein Wnt-11 isoform X1 [K01384]
MMP7 (101277151): matrilysin [K01397; EC 3.4.24.23]
WNT16 (101286771): protein Wnt-16 [K01558]
CER1 (101285715): cerberus 1 [K01645]
WIF1 (101270227): WNT inhibitory factor 1 [K01691]
APC (101275920): adenomatous polyposis coli protein isoform X1 [K02085]
APC2 (101276919): adenomatous polyposis coli protein 2 isoform X4 [K02085]
CTNNB1 (101289583): catenin beta-1 [K02105]
AXIN1 (101272348): axin 1 [K02157]
DKK4 (101269447): dickkopf 1/2/4 [K02165]
DKK1 (101283729): dickkopf 1/2/4 [K02165]
DKK2 (101290124): dickkopf 1/2/4 [K02165]
SFRP1 (101283635): secreted frizzled-related protein 1 [K02166]
SFRP2 (101276302): secreted frizzled-related protein 2 [K02176]
SFRP4 (101277145): secreted frizzled-related protein 4 [K02185]
SFRP5 (101274255): secreted frizzled-related protein 5 [K02222]
FZD2 (101275160): frizzled-2 [K02235]
FZD3 (101285690): frizzled-3 isoform X2 [K02329]
DVL3 (101270557): LOW QUALITY PROTEIN: segment polarity protein dishevelled homolog DVL-3 [K02353]
DVL2 (101274659): segment polarity protein dishevelled homolog DVL-2 isoform X7 [K02353]
DVL1 (101278332): segment polarity protein dishevelled homolog DVL-1 isoform X2 [K02353]
FZD4 (101278647): frizzled-4 [K02354]
FZD8 (101277128): frizzled-8 [K02375]
FZD5 (101285816): frizzled-5 [K02375]
FZD6 (101270887): frizzled-6 [K02376]
FZD1 (101276229): frizzled-1 [K02432]
FZD7 (101277955): frizzled-7 [K02432]
TCF7 (101289599): transcription factor 7 isoform X3 [K02620]
PRKCA (101276350): protein kinase C alpha type [K02677; EC 2.7.11.13]
FZD9 (101283735): frizzled-9 [K02842]
FZD10 (101284263): frizzled-10 [K02842]
LRP5 (101271043): low-density lipoprotein receptor-related protein 5 isoform X2 [K03068]
LRP6 (101289190): low-density lipoprotein receptor-related protein 6 isoform X2 [K03068]
FRAT1 (101290120): frequently rearranged in advanced T-cell lymphomas 1 [K03069]
GSK3B (101283259): glycogen synthase kinase-3 beta isoform X1 [K03083; EC 2.7.11.26]
SKP1 (101289355): S-phase kinase-associated protein 1 [K03094]
FRAT2 (101282307): frequently rearranged in advanced T-cell lymphomas 2 [K03096]
CSNK2A1 (101284251): LOW QUALITY PROTEIN: casein kinase II subunit alpha [K03097; EC 2.7.11.1]
CSNK2A2 (101284883): casein kinase II subunit alpha' isoform X1 [K03097; EC 2.7.11.1]
CSNK2B (101288046): casein kinase II subunit beta isoform X3 [K03115]
WNT1 (101270541): proto-oncogene Wnt-1 [K03209]
NKD2 (101269228): protein naked cuticle homolog 2 isoform X1 [K03213]
NKD1 (101271160): protein naked cuticle homolog 1 [K03213]
CXXC4 (101269951): CXXC-type zinc finger protein 4 [K03344]
SENP2 (101279917): sentrin-specific protease 2 isoform X1 [K03345; EC 3.4.22.68]
101276725: cullin-1-like [K03347]
CUL1 (101280362): cullin-1 [K03347]
FBXW11 (101276846): F-box/WD repeat-containing protein 11 isoform X2 [K03362]
BTRC (101286442): F-box/WD repeat-containing protein 1A isoform X3 [K03362]
RBX1 (101287254): E3 ubiquitin-protein ligase RBX1 [K03868; EC 2.3.2.32]
101289349: RING-box protein 1-like [K03868; EC 2.3.2.32]
LGR5 (101269261): leucine-rich repeat-containing G-protein coupled receptor 5 [K04308]
LGR4 (101281205): leucine-rich repeat-containing G-protein coupled receptor 4 isoform X1 [K04309]
PRKACA (101272376): cAMP-dependent protein kinase catalytic subunit alpha [K04345; EC 2.7.11.11]
PRKACB (101273911): cAMP-dependent protein kinase catalytic subunit beta isoform X1 [K04345; EC 2.7.11.11]
PPP3CC (101271019): serine/threonine-protein phosphatase 2B catalytic subunit gamma isoform isoform X7 [K04348; EC 3.1.3.16]
PPP3CA (101278517): protein phosphatase 3 catalytic subunit alpha isoform X3 [K04348; EC 3.1.3.16]
PPP3CB (101286888): serine/threonine-protein phosphatase 2B catalytic subunit beta isoform isoform X7 [K04348; EC 3.1.3.16]
MYC (101274490): myc proto-oncogene protein [K04377]
AXIN2 (101277024): axin-2 isoform X1 [K04385]
RAC1 (101274018): ras-related C3 botulinum toxin substrate 1 isoform X3 [K04392]
MAP3K7 (101283961): mitogen-activated protein kinase kinase kinase 7 isoform X1 [K04427; EC 2.7.11.25]
MAPK10 (101277656): mitogen-activated protein kinase 10 isoform X4 [K04440; EC 2.7.11.24]
MAPK8 (101281228): mitogen-activated protein kinase 8 isoform X2 [K04440; EC 2.7.11.24]
MAPK9 (101287701): mitogen-activated protein kinase 9 isoform X5 [K04440; EC 2.7.11.24]
NFATC1 (101283533): nuclear factor of activated T-cells, cytoplasmic 1 isoform X2 [K04446]
JUN (101288913): transcription factor Jun [K04448]
TP53 (101285670): cellular tumor antigen p53 isoform X2 [K04451]
NLK (101279962): serine/threonine-protein kinase NLK [K04468; EC 2.7.11.24]
TCF7L1 (101287223): transcription factor 7-like 1 [K04490]
TCF7L2 (101288107): transcription factor 7-like 2 isoform X13 [K04491]
LEF1 (101287631): lymphoid enhancer-binding factor 1 isoform X2 [K04492]
CTNNBIP1 (101279393): beta-catenin-interacting protein 1 (inhibitor of beta-catenin and Tcf-4) [K04493]
CHD8 (101282333): chromodomain-helicase-DNA-binding protein 8 isoform X1 [K04494; EC 5.6.2.-]
SOX17 (101282090): transcription factor SOX-17 [K04495]
CTBP1 (101274975): C-terminal-binding protein 1 isoform X1 [K04496; EC 1.1.1.428]
CTBP2 (101285245): C-terminal-binding protein 2 isoform X2 [K04496; EC 1.1.1.428]
TLE2 (101269208): transducin-like enhancer protein 2 isoform X3 [K04497]
TLE3 (101272370): transducin-like enhancer protein 3 isoform X5 [K04497]
TLE1 (101281528): transducin-like enhancer protein 1 isoform X1 [K04497]
TLE6 (101282383): transducin-like enhancer protein 6 [K04497]
TLE7 (101282404): transducin-like enhancer protein 7 [K04497]
TLE4 (101289350): transducin-like enhancer protein 4 isoform X3 [K04497]
CREBBP (101281894): CREB-binding protein isoform X2 [K04498; EC 2.3.1.48]
EP300 (101287751): histone acetyltransferase p300 [K04498; EC 2.3.1.48]
RUVBL1 (101284144): ruvB-like 1 isoform X1 [K04499; EC 5.6.2.4]
101287928: LOW QUALITY PROTEIN: ruvB-like 1 [K04499; EC 5.6.2.4]
SMAD4 (101285250): mothers against decapentaplegic homolog 4 [K04501]
FOSL1 (101274393): fos-related antigen 1 isoform X1 [K04502]
CCND1 (101273294): G1/S-specific cyclin-D1 isoform X2 [K04503]
PPARD (101273523): peroxisome proliferator-activated receptor delta isoform X1 [K04504]
PSEN1 (101274140): presenilin-1 isoform X1 [K04505; EC 3.4.23.-]
SIAH1 (101289867): E3 ubiquitin-protein ligase SIAH1 isoform X1 [K04506; EC 2.3.2.27]
CACYBP (101277257): calcyclin binding protein [K04507]
TBL1XR1 (101279386): F-box-like/WD repeat-containing protein TBL1XR1 [K04508]
TBL1X (101285054): F-box-like/WD repeat-containing protein TBL1X isoform X1 [K04508]
VANGL1 (101278117): vang-like [K04510]
VANGL2 (101284139): vang-like [K04510]
PRICKLE2 (101273100): prickle [K04511]
PRICKLE4 (101276172): prickle [K04511]
PRICKLE3 (101282020): prickle [K04511]
PRICKLE1 (101284417): prickle [K04511]
DAAM2 (101281483): dishevelled associated activator of morphogenesis [K04512]
DAAM1 (101288759): dishevelled associated activator of morphogenesis [K04512]
RHOA (101273830): transforming protein RhoA [K04513]
CAMK2D (101269181): calcium/calmodulin-dependent protein kinase type II subunit delta isoform X16 [K04515; EC 2.7.11.17]
CAMK2A (101271879): calcium/calmodulin-dependent protein kinase type II subunit alpha isoform X1 [K04515; EC 2.7.11.17]
CAMK2G (101281498): calcium/calmodulin-dependent protein kinase type II subunit gamma isoform X8 [K04515; EC 2.7.11.17]
CAMK2B (101287513): calcium/calmodulin-dependent protein kinase type II subunit beta isoform X5 [K04515; EC 2.7.11.17]
CELSR1 (101279417): cadherin EGF LAG seven-pass G-type receptor 1 isoform X3 [K04600]
CELSR2 (101274226): cadherin EGF LAG seven-pass G-type receptor 2 isoform X1 [K04601]
CELSR3 (101287026): cadherin EGF LAG seven-pass G-type receptor 3 [K04602]
101274376: inactive tyrosine-protein kinase transmembrane receptor ROR1 [K05122; EC 2.7.10.1]
ROR2 (101283331): tyrosine-protein kinase transmembrane receptor ROR2 [K05123; EC 2.7.10.1]
RYK (101274452): tyrosine-protein kinase RYK isoform X2 [K05128; EC 2.7.10.1]
101279065: LOW QUALITY PROTEIN: tyrosine-protein kinase RYK-like [K05128; EC 2.7.10.1]
PLCB1 (101270548): 1-phosphatidylinositol 4,5-bisphosphate phosphodiesterase beta-1 isoform X1 [K05858; EC 3.1.4.11]
PLCB4 (101270961): 1-phosphatidylinositol 4,5-bisphosphate phosphodiesterase beta-4 isoform X1 [K05858; EC 3.1.4.11]
PLCB3 (101274558): 1-phosphatidylinositol 4,5-bisphosphate phosphodiesterase beta-3 isoform X1 [K05858; EC 3.1.4.11]
PLCB2 (101281417): 1-phosphatidylinositol 4,5-bisphosphate phosphodiesterase beta-2 isoform X9 [K05858; EC 3.1.4.11]
PPP3R1 (101272877): calcineurin subunit B type 1 [K06268]
PPP3R2 (105748080): LOW QUALITY PROTEIN: calcineurin subunit B type 2 [K06268]
RAC2 (101269741): ras-related C3 botulinum toxin substrate 2 isoform X1 [K07860]
RAC3 (101278177): ras-related C3 botulinum toxin substrate 3 isoform X1 [K07861]
GPC4 (101272491): glypican 4 [K08110]
LGR6 (101273933): leucine-rich repeat-containing G-protein coupled receptor 6 isoform X1 [K08399]
CSNK1A1 (101274620): casein kinase I isoform X2 [K08957; EC 2.7.11.1]
CSNK1E (101278432): casein kinase I isoform X1 [K08960; EC 2.7.11.1]
CCND2 (101274693): G1/S-specific cyclin-D2 [K10151]
CCND3 (101274576): G1/S-specific cyclin-D3 isoform X1 [K10152]
BAMBI (101270314): BMP and activin membrane-bound inhibitor homolog isoform X1 [K10162]
SIRT1 (101279007): NAD-dependent protein deacetylase sirtuin-1 isoform X2 [K11411; EC 2.3.1.286]
RNF43 (101289077): E3 ubiquitin-protein ligase RNF43 isoform X2 [K15694; EC 2.3.2.27]
ZNRF3 (101287774): E3 ubiquitin-protein ligase ZNRF3 [K16273; EC 2.3.2.27]
SOST (101284480): sclerostin [K16834]
NFATC2 (101289855): nuclear factor of activated T-cells, cytoplasmic 2 isoform X1 [K17332]
NFATC3 (101285271): nuclear factor of activated T-cells, cytoplasmic 3 isoform X1 [K17333]
NFATC4 (101289117): nuclear factor of activated T-cells, cytoplasmic 4 isoform X1 [K17334]
ROCK2 (101289250): rho-associated protein kinase 2 [K17388; EC 2.7.11.39]
RSPO1 (101272735): R-spondin 1 [K19471]
SERPINF1 (101280289): pigment epithelium-derived factor [K19614]
INVS (101283911): inversin [K19626]
PRKCB (101277002): protein kinase C beta type isoform X1 [K19662; EC 2.7.11.13]
PRKCG (101276418): protein kinase C gamma type isoform X1 [K19663; EC 2.7.11.13]
NOTUM (101277448): palmitoleoyl-protein carboxylesterase NOTUM isoform X2 [K19882; EC 3.1.1.98]
ANKRD6 (101285755): ankyrin repeat domain-containing protein 6 isoform X3 [K21435]
CCN4 (101276227): CCN family member 4 [K22471]
RSPO2 (101278607): R-spondin 2 [K23097]
RSPO3 (101271649): R-spondin 3 [K23098]
RSPO4 (101286122): R-spondin 4 [K23099]
CBY1 (101279841): protein chibby 1 [K23402]
CTNND2 (101282407): catenin delta-2 [K23491]
SMAD3 (101288074): mothers against decapentaplegic homolog 3 isoform X1 [K23605]
FRZB (101272587): secreted frizzled-related protein 3 [K25481]
CCDC88C (101287424): protein Daple [K25811]
APCDD1L (101282435): protein APCDD1 [K25812]
APCDD1 (101284261): protein APCDD1 [K25812]
CCAR2 (101272602): cell cycle and apoptosis regulator protein 2 isoform X4 [K25816]
LZTS2 (101284737): leucine zipper putative tumor suppressor 2 [K26471]
MCC (101274417): colorectal mutant cancer protein [K26734]

The pathway described above: Wnt signaling pathway - Orcinus orca (killer whale)
KEGG pathway oor04310
Class: Environmental Information Processing > Signal transduction

Wnt proteins are secreted morphogens that are required for basic developmental processes, such as cell-fate specification, progenitor-cell proliferation and the control of asymmetric cell division, in many different species and organs. There are at least three different Wnt pathways: the canonical pathway, the planar cell polarity (PCP) pathway and the Wnt/Ca2+ pathway. In the canonical Wnt pathway, the major effect of Wnt ligand binding to its receptor is the stabilization of cytoplasmic beta-catenin through inhibition of the bea-catenin degradation complex. Beta-catenin is then free to enter the nucleus and activate Wnt-regulated genes through its interaction with TCF (T-cell factor) family transcription factors and concomitant recruitment of coactivators. Planar cell polarity (PCP) signaling leads to the activation of the small GTPases RHOA (RAS homologue gene-family member A) and RAC1, which activate the stress kinase JNK (Jun N-terminal kinase) and ROCK (RHO-associated coiled-coil-containing protein kinase 1) and leads to remodelling of the cytoskeleton and changes in cell adhesion and motility. WNT-Ca2+ signalling is mediated through G proteins and phospholipases and leads to transient increases in cytoplasmic free calcium that subsequently activate the kinase PKC (protein kinase C) and CAMKII (calcium calmodulin mediated kinase II) and the phosphatase calcineurin.
